Organism: Kitasatospora acidiphila. Proteins placed by automatic annotation (unreviewed entries).

Sub-pathway: CO(2) and NH(3) from urea (urease route)
Step 1 of 1: urease (EC 3.5.1.5). Genes: ureA (E6W39_31760, A0A540WAB2), ureC (E6W39_31755, A0A540WAD9)
  urea + 2 H2O + H(+) = hydrogencarbonate + 2 NH4(+) [RHEA:20557]

Pathway: urea degradation (nitrogen metabolism) in Kitasatospora acidiphila.
